# Methane metabolism - Sulfuricaulis limicola
KEGG pathway slim00680
Organism: Sulfuricaulis limicola (Prokaryotes > Bacteria > other Gammaproteobacteria > Sulfuricaulis)
Derived from the reference map by orthology, which does not show that the pathway is active here.
Class: Metabolism > Energy metabolism

Methane is metabolized principally by methanotrophs and methanogens in the global carbon cycle. Methanotrophs consume methane as the only source of carbon, while methanogens produce methane as a metabolic byproduct. Methylotrophs, which are microorganisms that can obtain energy for growth by oxidizing one-carbon compounds, such as methanol and methane, are situated between methanotrophs and methanogens. Methanogens can obtain energy for growth by converting a limited number of substrates to methane under anaerobic conditions. Three types of methanogenic pathways are known: CO2 to methane, methanol to methane, and acetate to methane. Methanogens use 2-mercaptoethanesulfonate (CoM; coenzyme M) as the terminal methyl carrier in methanogenesis and have four enzymes for CoM biosynthesis. Coenzyme B-Coenzyme M heterodisulfide reductase (Hdr), requiring for the final reaction steps of methanogenic pathway, is divided into two types: cytoplasmic HdrABC in most methanogens and membrane-bound HdrED in Methanosarcina species. In methanotrophs and methyltrophs methane is oxidized to form formaldehyde, which is at the diverging point for further oxidation to CO2 for energy source and assimilation for biosynthesis. There are three pathways that convert formaldehyde to C2 or C3 compounds: serine pathway, ribulose monophosphate pathway, and xylulose monophosphate pathway. The first two pathways are found in prokaryotes and the third is found in yeast. As a special case of methylotrophs, various amines can be used as carbon sources in trimethylamine metabolism.

[Formaldehyde assimilation, serine pathway (module M00346, partly present)]
1. Glycine => L-Serine. 5,10-Methylenetetrahydrofolate + Glycine + H2O <=> Tetrahydrofolate + L-Serine (R00945, EC 2.1.2.1). Catalysed by glycine hydroxymethyltransferase: SCL_1133.
2. L-Serine => Hydroxypyruvate. L-Serine + Glyoxylate <=> Hydroxypyruvate + Glycine (R00588, EC 2.6.1.45). Catalysed by alanine-glyoxylate transaminase / serine-glyoxylate transaminase / serine-pyruvate transaminase: SCL_0424.
3. Hydroxypyruvate => D-Glycerate. D-Glycerate + NAD+ <=> Hydroxypyruvate + NADH + H+ (R01388, EC 1.1.1.29). Catalysed by glycerate dehydrogenase: SCL_1149.
4. D-Glycerate => 2-Phospho-D-glycerate. D-Glycerate + ATP <=> 2-Phospho-D-glycerate + ADP (R08572, EC 2.7.1.165). Catalysed by glycerate 2-kinase: SCL_0847.
5. 2-Phospho-D-glycerate <=> Phosphoenolpyruvate. 2-Phospho-D-glycerate <=> Phosphoenolpyruvate + H2O (R00658, EC 4.2.1.11). Catalysed by enolase 1/2/3: SCL_1547.
6. Phosphoenolpyruvate => Oxaloacetate. Reaction R00345. No gene is listed for this step.
7. Oxaloacetate => (S)-Malate. (S)-Malate + NAD+ <=> Oxaloacetate + NADH + H+ (R00342, EC 1.1.1.37). Catalysed by malate dehydrogenase: SCL_2752.
8. (S)-Malate => L-Malyl-CoA. Reaction R01256. No gene is listed for this step.
9. L-Malyl-CoA => Glyoxylate. Reaction R00473. No gene is listed for this step.
10. Glyoxylate => Glycine. Reaction R00588 (SCL_0424), as in step 2 of module M00346.

[Serine biosynthesis, glycerate-3P => serine (module M00020, partly present)]
1. 3-Phospho-D-glycerate => 3-Phosphonooxypyruvate. 3-Phospho-D-glycerate + NAD+ <=> 3-Phosphonooxypyruvate + NADH + H+ (R01513, EC 1.1.1.95). Catalysed by D-3-phosphoglycerate dehydrogenase / 2-oxoglutarate reductase: SCL_1178.
2. 3-Phosphonooxypyruvate => O-Phospho-L-serine. O-Phospho-L-serine + 2-Oxoglutarate <=> 3-Phosphonooxypyruvate + L-Glutamate (R04173, EC 2.6.1.52). Catalysed by phosphoserine aminotransferase: SCL_1177.
3. O-Phospho-L-serine => L-Serine. Reaction R00582. No gene is listed for this step.

[Formaldehyde assimilation, ribulose monophosphate pathway (module M00345, partly present)]
1. D-Ribulose 5-phosphate + Formaldehyde => D-arabino-Hex-3-ulose 6-phosphate. Reaction R05338. No gene is listed for this step.
2. D-arabino-Hex-3-ulose 6-phosphate => D-Fructose 6-phosphate. Reaction R05339. No gene is listed for this step.
3. D-Fructose 6-phosphate => D-Fructose 1,6-bisphosphate. ATP + D-Fructose 6-phosphate <=> ADP + D-Fructose 1,6-bisphosphate (R00756, EC 2.7.1.11). Catalysed by ATP-dependent phosphofructokinase / diphosphate-dependent phosphofructokinase: SCL_0319.
4. D-Fructose 1,6-bisphosphate <=> D-Glyceraldehyde 3-phosphate. D-Fructose 1,6-bisphosphate <=> Glycerone phosphate + D-Glyceraldehyde 3-phosphate (R01068, EC 4.1.2.13). Catalysed by fructose-bisphosphate aldolase, class I: SCL_1395; fructose-bisphosphate aldolase, class II: SCL_2413, SCL_2429.

[Further reactions]
* Coenzyme M 7-mercaptoheptanoylthreonine-phosphate heterodisulfide => Coenzyme B + Coenzyme M. Coenzyme B + Coenzyme M + 2 Oxidized ferredoxin <=> Coenzyme M 7-mercaptoheptanoylthreonine-phosphate heterodisulfide + 2 Reduced ferredoxin + 2 H+ (R11931, EC 1.8.7.3). Catalysed by heterodisulfide reductase subunit B2: SCL_2520; heterodisulfide reductase subunit C2: SCL_2521.
* Coenzyme M 7-mercaptoheptanoylthreonine-phosphate heterodisulfide => Coenzyme B + Coenzyme M. Coenzyme B + Coenzyme M + 2 Coenzyme F420 + 2 Reduced ferredoxin + 2 H+ <=> Coenzyme M 7-mercaptoheptanoylthreonine-phosphate heterodisulfide + 2 Reduced coenzyme F420 + 2 Oxidized ferredoxin (R11928, EC 1.8.98.4). Catalysed by heterodisulfide reductase subunit B2: SCL_2520; heterodisulfide reductase subunit C2: SCL_2521.
* Coenzyme M 7-mercaptoheptanoylthreonine-phosphate heterodisulfide => Coenzyme B + Coenzyme M. Coenzyme B + Coenzyme M + 2 Reduced ferredoxin + 2 H+ <=> Coenzyme M 7-mercaptoheptanoylthreonine-phosphate heterodisulfide + 2 Oxidized ferredoxin + 2 Hydrogen (R11943, EC 1.8.98.5). Catalysed by heterodisulfide reductase subunit B2: SCL_2520; heterodisulfide reductase subunit C2: SCL_2521.
* Coenzyme M 7-mercaptoheptanoylthreonine-phosphate heterodisulfide => Coenzyme B + Coenzyme M. Coenzyme B + Coenzyme M + 2 Reduced ferredoxin + 2 CO2 + 2 H+ <=> Coenzyme M 7-mercaptoheptanoylthreonine-phosphate heterodisulfide + 2 Oxidized ferredoxin + 2 Formate (R11944, EC 1.8.98.6). Catalysed by heterodisulfide reductase subunit B2: SCL_2520; heterodisulfide reductase subunit C2: SCL_2521.
* Acetate <=> Acetyl phosphate. ATP + Acetate <=> ADP + Acetyl phosphate (R00315, EC 2.7.2.1). Catalysed by acetate kinase: SCL_0982.
* Acetate <=> Acetyl-CoA. ATP + Acetate + CoA <=> AMP + Diphosphate + Acetyl-CoA (R00235, EC 6.2.1.1). Catalysed by acetyl-CoA synthetase: SCL_2197.
* (2R)-3-Sulfolactate => 3-Sulfopyruvate. (2R)-3-Sulfolactate + NAD+ <=> 3-Sulfopyruvate + NADH + H+ (R07136, EC 1.1.1.37). Catalysed by malate dehydrogenase: SCL_2752.
* L-Serine => 5,10-Methylenetetrahydromethanopterin. L-Serine + 5,6,7,8-Tetrahydromethanopterin <=> 5,10-Methylenetetrahydromethanopterin + Glycine + H2O (R09099, EC 2.1.2.1). Catalysed by glycine hydroxymethyltransferase: SCL_1133.
* 2-Phospho-D-glycerate <=> 3-Phospho-D-glycerate (R01518, EC 5.4.2.12). Catalysed by 2,3-bisphosphoglycerate-independent phosphoglycerate mutase: SCL_0366.
* Pyruvate => Phosphoenolpyruvate. ATP + Pyruvate + H2O <=> AMP + Phosphoenolpyruvate + Orthophosphate (R00199, EC 2.7.9.2). Catalysed by pyruvate, water dikinase: SCL_1698.

[Compounds on the reference map, across all species]
CO2; Pyruvate; Acetyl-CoA; Acetate; Oxaloacetate; Glycine; Glyoxylate; Formate; L-Serine; Formaldehyde; Phosphoenolpyruvate; L-Tyrosine; D-Fructose 6-phosphate; Tetrahydrofolate; Glycerone phosphate; D-Glyceraldehyde 3-phosphate; Methanol; 5,10-Methylenetetrahydrofolate; (S)-Malate; Hydroxypyruvate; Glycerone; 3-Phospho-D-glycerate; D-Ribulose 5-phosphate; Methylamine; Acetyl phosphate; D-Xylulose 5-phosphate; CO; D-Glycerate; 2-Oxoadipate; D-Fructose 1,6-bisphosphate; Tyramine; Dimethylamine; Trimethylamine; Sulfoacetaldehyde; 2-Phospho-D-glycerate; Methanofuran; Coenzyme F420; Formylmethanofuran; O-Phospho-L-serine; S-Formylglutathione; N-Methyl-L-glutamate; Reduced coenzyme F420; Trimethylamine N-oxide; 5,6,7,8-Tetrahydromethanopterin; 5-Formyl-5,6,7,8-tetrahydromethanopterin; Methane; 3-Phosphonooxypyruvate; Coenzyme M; 2-(Methylthio)ethanesulfonate; 5,10-Methenyltetrahydromethanopterin; L-Malyl-CoA; 5,10-Methylenetetrahydromethanopterin; 5-Methyl-5,6,7,8-tetrahydromethanopterin; Coenzyme B; 5-Amino-6-(1-D-ribitylamino)uracil; Coenzyme M 7-mercaptoheptanoylthreonine-phosphate heterodisulfide; 3-Sulfopyruvate; D-arabino-Hex-3-ulose 6-phosphate; (2R)-O-Phospho-3-sulfolactate; (2R)-3-Sulfolactate; S-(Hydroxymethyl)glutathione; (R)-(Homo)2-citrate; 2-Oxopimelate; 2-Oxosuberate; 7-Oxoheptanoic acid; 7-Mercaptoheptanoic acid; 7-Mercaptoheptanoylthreonine; (-)-threo-Iso(homo)2-citrate; (R)-(Homo)3-citrate; (-)-threo-Iso(homo)3-citrate; 5-Methyl-H4SPT; Tetrahydrosarcinapterin; Coenzyme F420-3; Coenzyme F420-1; Coenzyme F420-0; 7,8-Didemethyl-8-hydroxy-5-deazariboflavin; (2S)-Lactyl-2-diphospho-5'-guanosine; (2S)-2-Phospholactate; cis-(Homo)2-aconitate; cis-(Homo)3-aconitate; gamma-Glutamyltyramine; (5-Formylfuran-3-yl)methyl phosphate; [5-(Aminomethyl)furan-3-yl]methyl phosphate; [5-(Aminomethyl)furan-3-yl]methyl diphosphate; (4-{4-[2-(gamma-L-Glutamylamino)ethyl]phenoxymethyl}furan-2-yl)methanamine; 5-Amino-5-(4-hydroxybenzyl)-6-(D-ribitylimino)-5,6-dihydrouracil; Dehydro coenzyme F420-0; Enolpyruvoyl-2-diphospho-5'-guanosine

[Related pathways]
* Glycolysis / Gluconeogenesis; Pentose phosphate pathway; Glycine, serine and threonine metabolism; Lysine biosynthesis; Glyoxylate and dicarboxylate metabolism; Other carbon fixation pathways; Riboflavin metabolism; Folate biosynthesis; Nitrogen metabolism; Sulfur metabolism
